L-histidine degradation into L-glutamate in Deinococcus humi

Class: Amino-acid degradation. Proteins placed by automatic annotation (unreviewed entries).

Sub-pathway: N-formimidoyl-L-glutamate from L-histidine
Step 1 of 3: histidine ammonia-lyase (EC 4.3.1.3). Genes: hutH (HNQ08_001460, A0A7W8JSY4)
  L-histidine = trans-urocanate + NH4(+) [RHEA:21232]
Step 2 of 3: urocanate hydratase (EC 4.2.1.49). Genes: hutU (HNQ08_001457, A0A7W8JSF6)
  4-imidazolone-5-propanoate = trans-urocanate + H2O [RHEA:13101]
Step 3 of 3: imidazolonepropionase (EC 3.5.2.7). Genes: hutI (HNQ08_001459, A0A7W8JVF0)
  4-imidazolone-5-propanoate + H2O = N-formimidoyl-L-glutamate [RHEA:23660]
